# Celsr1
Organism: Mus musculus (translated from human by orthology)
Identifier: O35161
Protein name: Cadherin EGF LAG seven-pass G-type receptor 1

Regulation collected from pathway and interaction resources:
1. Psap (Prosaposin) acts on Celsr1 [EMBRACE, Ramilowski2015; PMID 16169070]
2. Phosphorylation at Ser2741 by Plk1 [PhosphoSite]
3. Phosphorylation at Thr2750 by Plk1 [PhosphoSite]
4. Phosphorylation at Ser2752 by Plk1 [PhosphoSite]